Organism: Prasinoderma coloniale
Source: MapMan bin assignment (PLAZA 5.0)

Genes assigned to this bin (1):
- PRCOL_00006162

MapMan bin: Polyamine metabolism > spermidine biosynthesis > thermospermine synthase
Identifier: 8.2.4
Parent bin: Polyamine metabolism > spermidine biosynthesis
